Organism: Psychroflexus salarius. Proteins placed by automatic annotation (unreviewed entries).

Sub-pathway: AMP from ADP
Step 1 of 1: adenylate kinase (EC 2.7.4.3). Genes: adk (SAMN05444278_10445, A0A1M4VG61)
  AMP + ATP = 2 ADP [RHEA:12973]

Sub-pathway: AMP from adenine
Step 1 of 1: adenine phosphoribosyltransferase (EC 2.4.2.7). Genes: apt (SAMN05444278_1082, A0A1M4X843)
  AMP + diphosphate = 5-phospho-alpha-D-ribose 1-diphosphate + adenine [RHEA:16609]

Pathway: AMP biosynthesis via salvage pathway (purine metabolism) in Psychroflexus salarius.
